Nannochloropsis gaditana B-31 (Nangad1)
=======================================

Carbohydrate-active enzymes of this genome, by CAZy family (JGI protein ids).
Taxonomy ID: 72520
Lineage: cellular organisms; Eukaryota; Sar; Stramenopiles; Ochrophyta; Eustigmatophyceae; Eustigmatales; Monodopsidaceae; Nannochloropsis
PMID: 23966634
Glycoside Hydrolases (GH) in 52 proteins; GlycosylTransferases (GT) in 76 proteins; Carbohydrate Esterases (CE) in 3 proteins; Auxiliary Activitys (AA) in 7 proteins; Carbohydrate-Binding Modules (CBM) in 2 proteins

GH1 (3): 7603; 5929; 9225
GH2 (1): 876
GH3 (4): 6744; 9314; 10716; 9071
GH5 (9): 6141; 10209; 7141; 9130; 6365; 10022; 5267; 10446; 87
GH8 (3): 800; 7854; 8320
GH9 (6): 7542; 7499; 10777; 646; 4157; 775
GH16 (3): 2621; 5259; 2622
GH17 (1): 2847
GH18 (1): 568
GH27 (1): 10626
GH31 (2): 4310; 4443
GH36 (1): 347
GH37 (2): 3098; 3089
GH38 (3): 10411; 10410; 10409
GH47 (3): 3755; 9857; 3268
GH63 (1): 822
GH78 (1): 6605
GH79 (1): 1656
GH81 (1): 6522
GH99 (1): 1963
GH116 (1): 4335
GH125 (1): 6009
GHnc (2): 251; 716
GT1 (7): 5081; 6601; 6950; 10132; 5082; 4369; 2387
GT2 (8): 4780; 1618; 9473; 10155; 5465; 10926; 325; 9901
GT4 (9): 10502; 4935; 9761; 8687; 9690; 3399; 244; 4228; 3307
GT7 (1): 5963
GT8 (2): 7831; 9392
GT10 (2): 7443; 6001
GT14 (2): 4515; 75
GT15 (1): 178
GT15+GT15 (1): 6641
GT17 (2): 7442; 6314
GT20 (2): 6275; 3107
GT22 (3): 6485; 1079; 10332
GT23 (1): 10788
GT24 (1): 5521
GT28 (1): 1744
GT31 (2): 7206; 7132
GT32 (1): 4436
GT33 (1): 10804
GT34 (1): 115
GT47 (4): 9479; 9484; 9483; 9478
GT48 (1): 4438
GT49 (1): 9507
GT50 (1): 2469
GT57 (2): 515; 6206
GT59 (1): 10743
GT60 (2): 9159; 150
GT64 (3): 10928; 201; 10463
GT75 (1): 8882
GT77 (1): 1658
GTnc (9): 8984; 4425; 6573; 6698; 3315; 8666; 10364; 2098; 8667
GTnc+GTnc (1): 10722
CE4 (1): 4857
CE13 (2): 4000; 4679
AA2 (1): 4442
AA3 (5): 2663; 8492; 9342; 2352; 4090
AAnc (1): 2353
CBM1 (1): 9718
CBM20+GT20 (1): 5839